Menaquinone biosynthesis in Cohnella pontilimi

Class: Quinol/quinone metabolism. Proteins placed by automatic annotation (unreviewed entries).

Sub-pathway: menaquinol from 1,4-dihydroxy-2-naphthoate
Step 2 of 2: demethylmenaquinone methyltransferase (EC 2.1.1.163). Genes: menG (E5161_02910, A0A4U0FHY2)
  a 2-demethylmenaquinol + S-adenosyl-L-methionine = a menaquinol + S-adenosyl-L-homocysteine + H(+) [RHEA:42640]

Not placed at a step:
Member: futalosine hydrolase (EC 3.2.2.26). Genes: mqnB (E5161_11530, A0A4U0FAK6)
  futalosine + H2O = dehypoxanthine futalosine + hypoxanthine [RHEA:25904]
Member: aminodeoxyfutalosine synthase (EC 2.5.1.120). Genes: mqnE (E5161_17765, A0A4U0F5A7)
  3-[(1-carboxyvinyl)-oxy]benzoate + S-adenosyl-L-methionine + H2O = 6-amino-6-deoxyfutalosine + hydrogencarbonate + L-methionine + H(+) [RHEA:33075]
Member: cyclic dehypoxanthinyl futalosine synthase (EC 1.21.98.1). Genes: mqnC (E5161_15100, A0A4U0F8G8)
  dehypoxanthine futalosine + S-adenosyl-L-methionine = cyclic dehypoxanthinylfutalosinate + 5'-deoxyadenosine + L-methionine + H(+) [RHEA:33083]
Member: 5,8-dihydroxy-2-naphthoate synthase (EC 4.1.99.29). Genes: mqnD (E5161_11525, A0A4U0FAQ3)
  cyclic dehypoxanthinylfutalosinate = 1,4-dihydroxy-6-naphthoate + dihydroxyacetone [RHEA:33087]
Member: chorismate dehydratase (EC 4.2.1.151). Genes: mqnA (E5161_02895, A0A4U0FHE2)
  chorismate = 3-[(1-carboxyvinyl)-oxy]benzoate + H2O [RHEA:40051]
